# Steroid degradation - Pseudomonas promysalinigenes
KEGG pathway pprg00984
Organism: Pseudomonas promysalinigenes (Prokaryotes > Bacteria > other Gammaproteobacteria > Pseudomonas)
Genes are placed on KEGG's reference pathway by orthology. The organism may not use every step.
Only part of this genome's gene assignments is listed here.
Class: Metabolism > Xenobiotics biodegradation and metabolism

[Reactions]
3-[(3aS,4S,5R,7aS)-5-Hydroxy-7a-methyl-1-oxooctahydro-1H-inden-4-yl]-3-oxopropanoyl-CoA => Acetyl-CoA + (3aS,4S,5R,7aS)-5-Hydroxy-7a-methyl-1-oxooctahydro-1H-indene-4-carboxyl-CoA. 3-[(3aS,4S,5R,7aS)-5-Hydroxy-7a-methyl-1-oxooctahydro-1H-inden-4-yl]-3-oxopropanoyl-CoA + CoA <=> (3aS,4S,5R,7aS)-5-Hydroxy-7a-methyl-1-oxooctahydro-1H-indene-4-carboxyl-CoA + Acetyl-CoA (R13479, EC 2.3.1.16). Catalysed by acetyl-CoA acyltransferase: fadA (HU725_007625).
9-Carboxy-6-methyl-3,7-dioxononanoyl-CoA => Acetyl-CoA + 7-Carboxy-4-methyl-5-oxoheptanoyl-CoA. 9-Carboxy-6-methyl-3,7-dioxononanoyl-CoA + CoA <=> 7-Carboxy-4-methyl-5-oxoheptanoyl-CoA + Acetyl-CoA (R13483, EC 2.3.1.16). Catalysed by acetyl-CoA acyltransferase: fadA.
3,24-Dioxocholest-4-en-26-oyl-CoA => Propanoyl-CoA + 3-Oxochol-4-en-24-oyl-CoA. 3,24-Dioxocholest-4-en-26-oyl-CoA + CoA <=> 3-Oxochol-4-en-24-oyl-CoA + Propanoyl-CoA (R13467, EC 2.3.1.16). Catalysed by acetyl-CoA acyltransferase: fadA.
3,22-Dioxochol-4-en-24-oyl-CoA => Acetyl-CoA + 3-Oxopregnene-20-carboxyl-CoA. 3,22-Dioxochol-4-en-24-oyl-CoA + CoA <=> 3-Oxopregnene-20-carboxyl-CoA + Acetyl-CoA (R13471, EC 2.3.1.16). Catalysed by acetyl-CoA acyltransferase: fadA.
